Isopentenyl diphosphate biosynthesis via DXP pathway in Paenibacillus herberti

Class: Isoprenoid biosynthesis. Proteins placed by automatic annotation (unreviewed entries).

Sub-pathway: isopentenyl diphosphate from 1-deoxy-D-xylulose 5-phosphate
Step 1 of 6: 1-deoxy-D-xylulose-5-phosphate reductoisomerase (EC 1.1.1.267). Genes: dxr (CGZ75_04760, A0A229P1N8)
  2-C-methyl-D-erythritol 4-phosphate + NADP(+) = 1-deoxy-D-xylulose 5-phosphate + NADPH + H(+) [RHEA:13717]
Step 2 of 6: 2-C-methyl-D-erythritol 4-phosphate cytidylyltransferase (EC 2.7.7.60). Genes: ispD (CGZ75_19165, A0A229NZ34)
  2-C-methyl-D-erythritol 4-phosphate + CTP + H(+) = 4-CDP-2-C-methyl-D-erythritol + diphosphate [RHEA:13429]
Step 3 of 6: 4-(cytidine 5'-diphospho)-2-C-methyl-D-erythritol kinase (EC 2.7.1.148). Genes: ispE (CGZ75_16540, A0A229NXM0)
  4-CDP-2-C-methyl-D-erythritol + ATP = 4-CDP-2-C-methyl-D-erythritol 2-phosphate + ADP + H(+) [RHEA:18437]
Step 4 of 6: 2-C-methyl-D-erythritol 2,4-cyclodiphosphate synthase (EC 4.6.1.12). Genes: ispF (CGZ75_19170, A0A229NYX6)
  4-CDP-2-C-methyl-D-erythritol 2-phosphate = 2-C-methyl-D-erythritol 2,4-cyclic diphosphate + CMP [RHEA:23864]
Step 5 of 6: (E)-4-hydroxy-3-methylbut-2-enyl-diphosphate synthase (flavodoxin) (EC 1.17.7.3). Genes: ispG (CGZ75_00880, A0A229NZF1)
  (2E)-4-hydroxy-3-methylbut-2-enyl diphosphate + oxidized [flavodoxin] + H2O + 2 H(+) = 2-C-methyl-D-erythritol 2,4-cyclic diphosphate + reduced [flavodoxin] [RHEA:43604]
Step 6 of 6: 4-hydroxy-3-methylbut-2-enyl diphosphate reductase (EC 1.17.7.4). Genes: ispH (CGZ75_22810, A0A229NT40)
  dimethylallyl diphosphate + 2 oxidized [2Fe-2S]-[ferredoxin] + H2O = (2E)-4-hydroxy-3-methylbut-2-enyl diphosphate + 2 reduced [2Fe-2S]-[ferredoxin] + 2 H(+) [RHEA:24825]
  isopentenyl diphosphate + 2 oxidized [2Fe-2S]-[ferredoxin] + H2O = (2E)-4-hydroxy-3-methylbut-2-enyl diphosphate + 2 reduced [2Fe-2S]-[ferredoxin] + 2 H(+) [RHEA:24488]
